One subsystem of AGORA2 Bacteroides salyersiae CL02T12C01, a genome-scale metabolic model of Bacteroides salyersiae CL02T12C01, version 2.01: 3 reactions and 3 genes.

reaction | equation | compartment | EC | gene rule | PMID
6-phospho-3-hexuloisomerase | D-arabino-6-Phospho-hex-3-ulose ⇌ D-Fructose 6-phosphate | cytosol | 5.3.1.27 | xylA [WP_005931926.1] or HMPREF1071_RS14785 | -
alpha,beta-Dihydroxyethyl-TPP:formaldehyde glycolaldehydetransferase | alpha,beta-Dihydroxyethyl-ThDP + formaldehyde ⇌ glycerone + proton + Thiamine diphosphate | cytosol | - | dxs [WP_005925668.1] | -
D-Xylulose-5-phosphate:formaldehyde glycolaldehydetransferase | formaldehyde + D-xylulose 5-phosphate(2-) ⇌ glycerone + Glyceraldehyde 3-phosphate | cytosol | - | dxs [WP_005925668.1] | -

Genes: xylA, HMPREF1071_RS14785, dxs

Subsystem: Methane metabolism